Organism: Mus musculus (translated from human by orthology)
Evidence: text mining, prediction, high-throughput screens or automatic expansion of pathway diagrams; not curated as such by hand

Text-mined or predicted regulation:
1. Esr1 (Estrogen receptor) induces transcription of [this gene product] [ExTRI, PAZAR, DoRothEA confidence D; PMID 22488924]
2. Esr2 (Estrogen receptor beta) induces transcription of [this gene product] [ExTRI; PMID 22488924]
3. Hsf1 (Heat shock factor protein 1) induces transcription of [this gene product] [ExTRI; PMID 21098017]
4. Lrrfip1 (Leucine-rich repeat flightless-interacting protein 1) induces transcription of [this gene product] [ExTRI; PMID 16520390]
5. Nr3c1 (Glucocorticoid receptor) induces transcription of [this gene product] [GEREDB; PMID 16079146]
6. Transcription factors without a cited paper, each regulates transcription of [this gene product]: Cebpa, Ctcf, E2f1, Egr1, Ets1, Fos, Foxa1, Gata2, Gata3, Hnf4a, Mitf, Prdm14, Tal1, Tfap2c [PAZAR, DoRothEA confidence D]; Cebpg, Pax8, Terf1 [ReMap, DoRothEA confidence D]; Spi1, Usf1 [ENCODE-distal]; Stat1 [PAZAR, ReMap, DoRothEA confidence B]

Target: Slc1a2
Identifier: P43006
Protein name: Excitatory amino acid transporter 2